Phenazine biosynthesis - Terrihabitans soli
KEGG pathway tso00405
Organism: Terrihabitans soli (Prokaryotes > Bacteria > Alphaproteobacteria > Terrihabitans)
Derived from the reference map by orthology, which does not show that the pathway is active here.
Class: Metabolism > Biosynthesis of other secondary metabolites

Reactions
- (5S,6S)-6-Amino-5-hydroxycyclohexa-1,3-diene-1-carboxylate <=> (1R,6S)-6-Amino-5-oxocyclohex-2-ene-1-carboxylate (R09707, EC 5.3.3.17). Catalysed by trans-2,3-dihydro-3-hydroxyanthranilate isomerase: IZ6_21060.
- Chorismate => Anthranilate. Chorismate + L-Glutamine <=> Anthranilate + Pyruvate + L-Glutamate (R00986, EC 4.1.3.27). Catalysed by anthranilate synthase component I: IZ6_17850; anthranilate synthase component II: IZ6_17870.
